germacrene biosynthesis

Organism: Trifolium pratense
Source: RedcloverCyc enzyme list, placed on PMN pathways by enzyme name (computationally predicted pathway/genome database)

Identifier: PWY-5733
Synonyms: germacrene pathway
Pathway class: Sesquiterpenoid Biosynthesis
Linked pathways: germacrene A -> costunolide biosynthesis I; (2E,6E)-farnesyl diphosphate -> trans, trans-farnesyl diphosphate biosynthesis
Expected taxonomic range: Magnoliopsida
Expected taxonomic range: Magnoliopsida
References: PMID 14756770, 16839518, 9701594, 12127586, 9482865, 12031443

Summary (from the reference record of this pathway):
Germacrenes are the bitter sesquiterpene olefins produced by a number of plants as compounds that possess antifeedant, antimicrobial and insecticidal properties and they are also insect pheromones. There are 4 known types of germacrenes, germacrene A, (E,E)-germacrene B, germacrene C, (-)-germacrene D, which are unstable due to their susceptibility to proton-induced cyclization towards α-selinen and β-selinene [PMID 9701594]. Most of these compounds can exist as enantiomers. germacrene A is postulated to be an intermediate bound to sesquiterpene cyclase in biosynthesis of patchoulol, aristolochene, capsidiol and vetispiradiene. (-)-germacrene D role in insect response studies shows that, the insect neurons targetting this compound, is highly selective for it amongst a host of similar compounds and conveys the significance of compounds as biological signals to the insects. Germacrene synthases, the specific sesquiterpene synthase that cyclizes (2E,6E)-farnesyl diphosphate into germacrenes have been isolated from a number of plants including, Solidago canadensis [PMID 12127586], Solanum lycopersicum [PMID 9482865], Lactuca sativa [PMID 12031443] and others. The enantiomeric-specific synthases produce different enantiomeric products [PMID 16839518]. The biosynthesis of these compounds involves stereoselective oxidizing enzymes that might be useful as catalysts in organic syntheses [PMID 9701594]. Active site modification and mutagenesis studies show that subtle changes in the active site residues are necessary for carrying out the synthesis of enantiomeric germacrenes [PMID 12127586].

Steps:
1. (2E,6E)-farnesyl diphosphate => (E,E)-germacrene B + diphosphate (EC 4.2.3.71; RXN-8553)
   no enzyme is linked to this step in the database
2. (2E,6E)-farnesyl diphosphate => germacrene C + diphosphate (EC 4.2.3.60; RXN-8561)
   no enzyme is linked to this step in the database
3. (2E,6E)-farnesyl diphosphate => (-)-germacrene D + diphosphate (EC 4.2.3.75; RXN-8562)
   enzyme: germacrene D synthase, encoded by TP57577_TGAC_V2_GENE14155, TP57577_TGAC_V2_GENE29590
4. (2E,6E)-farnesyl diphosphate => (+)-germacrene D + diphosphate (EC 4.2.3.77; RXN-8939)
   enzyme: germacrene D synthase, encoded by TP57577_TGAC_V2_GENE14155, TP57577_TGAC_V2_GENE29590
5. (2E,6E)-farnesyl diphosphate => (+)-(R)-germacrene-A + diphosphate (EC 4.2.3.23; RXN-11527)
   no enzyme is linked to this step in the database

Genes (2): TP57577_TGAC_V2_GENE14155, TP57577_TGAC_V2_GENE29590
